# Phenylalanine metabolism - Ruania alkalisoli
KEGG pathway halt00360
Organism: Ruania alkalisoli (Prokaryotes > Bacteria > Actinomycetota > Ruania)
Derived from the reference map by orthology, which does not show that the pathway is active here.
Class: Metabolism > Amino acid metabolism

Reactions
- trans-Cinnamate => cis-3-(3-Carboxyethenyl)-3,5-cyclohexadiene-1,2-diol. trans-Cinnamate + Oxygen + NADH + H+ <=> cis-3-(3-Carboxyethenyl)-3,5-cyclohexadiene-1,2-diol + NAD+ (R06783, EC 1.14.12.19). Catalysed by 3-phenylpropionate/trans-cinnamate dioxygenase ferredoxin reductase component: IM660_03520, IM660_05400; 3-phenylpropionate/trans-cinnamate dioxygenase ferredoxin component: IM660_08400.
- (3S)-3-Hydroxyadipyl-CoA => 3-Oxoadipyl-CoA. (3S)-3-Hydroxyadipyl-CoA + NAD+ <=> 3-Oxoadipyl-CoA + NADH + H+ (R06941, EC 1.1.1.157). Catalysed by 3-hydroxybutyryl-CoA dehydrogenase: IM660_00295.
- Phenylpropanoate => cis-3-(Carboxy-ethyl)-3,5-cyclo-hexadiene-1,2-diol. Phenylpropanoate + Oxygen + NADH + H+ <=> cis-3-(Carboxy-ethyl)-3,5-cyclo-hexadiene-1,2-diol + NAD+ (R06782, EC 1.14.12.19). Catalysed by 3-phenylpropionate/trans-cinnamate dioxygenase ferredoxin reductase component: IM660_03520, IM660_05400; 3-phenylpropionate/trans-cinnamate dioxygenase ferredoxin component: IM660_08400.
- Phenylpyruvate <=> L-Phenylalanine. L-Phenylalanine + 2-Oxoglutarate <=> Phenylpyruvate + L-Glutamate (R00694, EC 2.6.1.9). Catalysed by histidinol-phosphate aminotransferase: IM660_08015.
- 2-Phenylacetamide => Phenylacetic acid. 2-Phenylacetamide + H2O <=> Phenylacetic acid + Ammonia (R02540, EC 3.5.1.4). Catalysed by amidase: IM660_02740, IM660_17040.
- L-Phenylalanine => 2-Phenylacetamide. L-Phenylalanine + Oxygen <=> 2-Phenylacetamide + CO2 (R00698, EC 1.11.1.21). Catalysed by catalase-peroxidase: katG (IM660_08070).

Compounds on the reference map, across all species
Pyruvate; Acetyl-CoA; Succinate; L-Phenylalanine; L-Tyrosine; Acetaldehyde; Succinyl-CoA; Fumarate; Phenylpyruvate; trans-Cinnamate; Benzoyl-CoA; Phenylacetyl-CoA; 2-Hydroxy-2,4-pentadienoate; Phenylacetaldehyde; 4-Hydroxyphenylacetate; 3-(2-Hydroxyphenyl)propanoate; trans-2-Hydroxycinnamate; alpha-Oxo-benzeneacetic acid; 3-Oxoadipyl-CoA; D-Phenylalanine; 2-Phenylacetamide; 2-Hydroxy-3-phenylpropenoate; N-Acetyl-L-phenylalanine; 4-Hydroxy-2-oxopentanoate; 3-(2,3-Dihydroxyphenyl)propanoate; Phenylacetylglutamine; 2-Hydroxy-6-oxonona-2,4-diene-1,9-dioate; Phenethylamine; 3-Hydroxyphenylacetate; Phenylacetylglycine; Phenyllactate; Phenylpropanoate; 2-Hydroxyphenylacetate; Phenylethyl alcohol; 2,6-Dihydroxyphenylacetate; Phenylacetic acid; 3-(3-Hydroxyphenyl)propanoic acid; cis-3-(Carboxy-ethyl)-3,5-cyclo-hexadiene-1,2-diol; trans-3-Hydroxycinnamate; cis-3-(3-Carboxyethenyl)-3,5-cyclohexadiene-1,2-diol; trans-2,3-Dihydroxycinnamate; 2-Hydroxy-6-ketononatrienedioate; 5-Carboxy-2-pentenoyl-CoA; (3S)-3-Hydroxyadipyl-CoA; Phenylglyoxylyl-CoA; 3-Oxo-5,6-dehydrosuberyl-CoA; 3-Oxo-5,6-dehydrosuberyl-CoA semialdehyde; 2-Oxepin-2(3H)-ylideneacetyl-CoA; 2-(1,2-Epoxy-1,2-dihydrophenyl)acetyl-CoA; Polyporic acid; Ascocorynin

Related pathways
- Glycolysis / Gluconeogenesis; Citrate cycle (TCA cycle); Tyrosine metabolism; Benzoate degradation; Phenylalanine, tyrosine and tryptophan biosynthesis; Styrene degradation
